Organism: Nocardia stercoris. Proteins placed by automatic annotation (unreviewed entries).

Sub-pathway: nicotinate D-ribonucleotide from nicotinate
Step 1 of 1: nicotinate phosphoribosyltransferase (EC 6.3.4.21). Genes: EBN03_11265 (A0A3M2LE45)
  5-phospho-alpha-D-ribose 1-diphosphate + nicotinate + ATP + H2O = nicotinate beta-D-ribonucleotide + ADP + phosphate + diphosphate [RHEA:36163]

Sub-pathway: quinolinate from iminoaspartate
Step 1 of 1: quinolinate synthase (EC 2.5.1.72). Genes: nadA (EBN03_23605, A0A3M2KYT0)
  iminosuccinate + dihydroxyacetone phosphate = quinolinate + phosphate + 2 H2O + H(+) [RHEA:25888]

Sub-pathway: nicotinate D-ribonucleotide from quinolinate
Step 1 of 1: nicotinate-nucleotide diphosphorylase (carboxylating) (EC 2.4.2.19). Genes: EBN03_23615 (A0A3M2KW33)
  nicotinate beta-D-ribonucleotide + CO2 + diphosphate = quinolinate + 5-phospho-alpha-D-ribose 1-diphosphate + 2 H(+) [RHEA:12733]

Sub-pathway: deamido-NAD(+) from nicotinate D-ribonucleotide
Step 1 of 1: nicotinate-nucleotide adenylyltransferase (EC 2.7.7.18). Genes: nadD (EBN03_13165, A0A3M2LA97)
  nicotinate beta-D-ribonucleotide + ATP + H(+) = deamido-NAD(+) + diphosphate [RHEA:22860]

Sub-pathway: NAD(+) from deamido-NAD(+) (L-Gln route)
Step 1 of 1: NAD(+) synthase (glutamine-hydrolyzing) (EC 6.3.5.1). Genes: nadE (EBN03_31865, A0A3M2KR29)
  deamido-NAD(+) + L-glutamine + ATP + H2O = L-glutamate + AMP + diphosphate + NAD(+) + H(+) [RHEA:24384]

Pathway: NAD(+) biosynthesis (cofactor biosynthesis) in Nocardia stercoris.
